# AASDHPPT
Organism: Homo sapiens
Modification: phosphorylation
Evidence: text mining, prediction, high-throughput screens or automatic expansion of pathway diagrams; not curated as such by hand; the effect may be indirect
Protein name: L-aminoadipate-semialdehyde dehydrogenase-phosphopantetheinyl transferase

Proteins and sites reported downstream:
- FASN: Ser2156 [Reactome]